Organism: Araneus ventricosus. Proteins placed by automatic annotation (unreviewed entries).

Member: purine-nucleoside phosphorylase (EC 2.4.2.1). Genes: PNP (AVEN_35708_1, A0A4Y2I016)
  guanosine + phosphate = alpha-D-ribose 1-phosphate + guanine [RHEA:13233]
  inosine + phosphate = alpha-D-ribose 1-phosphate + hypoxanthine [RHEA:27646]
  2'-deoxyinosine + phosphate = 2-deoxy-alpha-D-ribose 1-phosphate + hypoxanthine [RHEA:27750]
  2'-deoxyguanosine + phosphate = 2-deoxy-alpha-D-ribose 1-phosphate + guanine [RHEA:27738]

Pathway: purine nucleoside salvage (purine metabolism) in Araneus ventricosus.
